5-phospho-alpha-D-ribose 1-diphosphate biosynthesis in Gopherus agassizii

Class: Metabolic intermediate biosynthesis. Proteins placed by automatic annotation (unreviewed entries).

Sub-pathway: 5-phospho-alpha-D-ribose 1-diphosphate from D-ribose 5-phosphate (route I)
Step 1 of 1: ribose-phosphate diphosphokinase (EC 2.7.6.1). Genes: ENSGAGG00000008207.1 (A0A452H774)
  D-ribose 5-phosphate + ATP = 5-phospho-alpha-D-ribose 1-diphosphate + AMP + H(+) [RHEA:15609]

Not placed at a step:
Other members. Genes: ENSGAGG00000021924.1 (A0A452IRF9)
